LPS O-antigen biosynthesis in Trabulsiella odontotermitis

Class: Bacterial outer membrane biogenesis. Proteins placed by automatic annotation (unreviewed entries).

Member: UDP-N-acetylglucosamine--undecaprenyl-phosphate N-acetylglucosaminephosphotransferase (EC 2.7.8.33). Genes: wecA (GM31_11990, A0A0L0GH01)
  di-trans,octa-cis-undecaprenyl phosphate + UDP-N-acetyl-alpha-D-glucosamine = N-acetyl-alpha-D-glucosaminyl-di-trans,octa-cis-undecaprenyl diphosphate + UMP [RHEA:28090]
